Biotin biosynthesis in Dethiosulfovibrio salsuginis

Class: Cofactor biosynthesis. Proteins placed by automatic annotation (unreviewed entries).

Sub-pathway: biotin from 7,8-diaminononanoate
Step 2 of 2: biotin synthase (EC 2.8.1.6). Genes: bioB (SAMN06275492_11546, A0A1X7JRX0)
  (4R,5S)-dethiobiotin + (sulfur carrier)-SH + 2 reduced [2Fe-2S]-[ferredoxin] + 2 S-adenosyl-L-methionine = (sulfur carrier)-H + biotin + 2 5'-deoxyadenosine + 2 L-methionine + 2 oxidized [2Fe-2S]-[ferredoxin] [RHEA:22060]
